Organism: Sphaeramia orbicularis. Proteins placed by automatic annotation (unreviewed entries).

Sub-pathway: UDP-alpha-D-xylose from UDP-alpha-D-glucuronate
Step 1 of 1: UDP-glucuronate decarboxylase (EC 4.1.1.35). Genes: uxs1 (A0A672ZEX9)
  UDP-alpha-D-glucuronate + H(+) = UDP-alpha-D-xylose + CO2 [RHEA:23916]

Pathway: UDP-alpha-D-xylose biosynthesis (nucleotide-sugar biosynthesis) in Sphaeramia orbicularis.
